# Graft-versus-host disease - Equus asinus (ass)
KEGG pathway eai05332
Organism: Equus asinus (ass) (Eukaryotes > Animals > Mammals > Perissodactyla)
Derived from the reference map by orthology, which does not show that the pathway is active here.
Class: Human Diseases > Immune disease

Graft-versus-host disease (GVHD) is a lethal complication of allogeneic hematopoietic stem cell transplantation (HSCT) where immunocompetent donor T cells attack the genetically disparate host cells. GVHD pathophysiology can be summerized in a three-step process. Step 1 involves the development of an inflammatory milieu resulting from damage in the host tissues induced by the preparative chemotherapy or radiotherapy regimen. Damaged tissues secrete inflammatory cytokines, including interleukin 1 (IL-1), and tumor necrosis factor (TNF-alpha ). During step 2, antigen-presenting cells (APCs) trigger the activation of donor-derived T cells, which induce further T-cell expansion, induce cytotoxic T lymphocytes (CTL) and natural killer (NK) cells responses and prime additional mononuclear phagocytes to produce TNF-alpha and IL-1. Also, nitric oxide (NO) is produced by activated macrophages, and it may contribute to the tissue damage seen during step 3. During step 3, the effector phase, activated CTL and NK cells mediate cytotoxicity against target host cells through Fas-Fas ligand interactions and perforin-granzyme B.

[Interactions and regulation (reference wiring, genes placed by orthology)]
* Key: -> activation, -| inhibition, => induced expression, =| repressed expression, --- binding, -+- dissociation, ..> indirect effect, -/- lost interaction, ... state change.
* FASLG -> FAS
* 106825024 [MHC1] group (106825024 [MHC1], 106825025 [MHC1], 106825028 [MHC1], 106825489 [MHC1], 106827642 [MHC1], 106827644 [MHC1], 106827951 [MHC1], 106831871 [MHC1], 106831887 [MHC1], 106836238 [MHC1], 106836252 [MHC1], 106836370 [MHC1], 106841657 [MHC1], 106843523 [MHC1], 106848244 [MHC1], 123287556 [MHC1], 123287558 [MHC1], 123288256 [MHC1]) -> 106833872 [TRBV]/106842561 [TRBV]
* CD80/CD86 -> CD28
* 106827315 [MHC2] group (106827315 [MHC2], 106830298 [MHC2], 106830306 [MHC2], 106830318 [MHC2], 106833849 [MHC2], 106834610 [MHC2], 106834611 [MHC2], 106834616 [MHC2], 106834617 [MHC2], 106834618 [MHC2], 106834623 [MHC2], 106834624 [MHC2], 106834625 [MHC2], 106834638 [MHC2], 123288219 [MHC2]) -> 106833872 [TRBV]/106842561 [TRBV]
* 106825024 [MHC1] group -/- KLRD1 group (KLRD1, LOC106840882, LOC106840907, 106834099 [KLRC1], 106834100 [KLRC1], 106834123 [KLRC1], 106834144 [KLRC1], 106837399 [KLRC1], 106837401 [KLRC1])

[Genes]
* 106828029: granzyme B-like isoform X1 [K01353; EC 3.4.21.79]
* 106828030: granzyme H-like [K01353; EC 3.4.21.79]
* 106830400: granzyme B-like [K01353; EC 3.4.21.79]
* 106830406: granzyme B-like isoform X3 [K01353; EC 3.4.21.79]
* 106830409: granzyme B-like isoform X1 [K01353; EC 3.4.21.79]
* 106830410: granzyme H-like [K01353; EC 3.4.21.79]
* 106830417: granzyme H-like [K01353; EC 3.4.21.79]
* 106848556: mast cell protease 8-like isoform X1 [K01353; EC 3.4.21.79]
* 106848588: granzyme B-like [K01353; EC 3.4.21.79]
* 106848589: granzyme H-like isoform X2 [K01353; EC 3.4.21.79]
* 106848592: granzyme B-like isoform X1 [K01353; EC 3.4.21.79]
* 106848611: granzyme H-like [K01353; EC 3.4.21.79]
* 106848613: granzyme B-like [K01353; EC 3.4.21.79]
* 123275657: granzyme B-like isoform X1 [K01353; EC 3.4.21.79]
* 123283066: granzyme B-like isoform X1 [K01353; EC 3.4.21.79]
* TNF (106825034): tumor necrosis factor isoform X1 [K03156]
* IL1A (106838556): interleukin-1 alpha [K04383]
* FASLG (106838669): tumor necrosis factor ligand superfamily member 6 [K04389]
* FAS (106822180): tumor necrosis factor receptor superfamily member 6 isoform X2 [K04390]
* LOC106838557 (106838557): interleukin 1 beta [K04519]
* LOC123286234 (123286234): interleukin 1 beta [K04519]
* LOC123286693 (123286693): interleukin 1 beta [K04519]
* IFNG (106843591): interferon gamma [K04687]
* IL6 (106824372): interleukin-6 [K05405]
* CD80 (106823733): T-lymphocyte activation antigen CD80 [K05412]
* CD86 (106823736): T-lymphocyte activation antigen CD86 isoform X1 [K05413]
* IL2 (106834088): interleukin-2 [K05429]
* CD28 (106828142): T-cell-specific surface glycoprotein CD28 isoform X1 [K06470]
* KLRD1 (106837403): natural killer cells antigen CD94-like [K06516]
* 106834099: NKG2-A/NKG2-B type II integral membrane protein-like isoform X1 [K06541]
* 106834100: NKG2-A/NKG2-B type II integral membrane protein-like [K06541]
* 106834123: NKG2-A/NKG2-B type II integral membrane protein-like [K06541]
* 106834144: NKG2-A/NKG2-B type II integral membrane protein-like [K06541]
* 106837399: NKG2-A/NKG2-B type II integral membrane protein-like [K06541]
* 106837401: NKG2-A/NKG2-B type II integral membrane protein-like isoform X1 [K06541]
* 106825024: HLA class I histocompatibility antigen, alpha chain G-like [K06751]
* 106825025: saoe class I histocompatibility antigen, A alpha chain-like [K06751]
* 106825028: LOW QUALITY PROTEIN: class I histocompatibility antigen, Gogo-B*0101 alpha chain-like [K06751]
* 106825489: patr class I histocompatibility antigen, B-2 alpha chain-like [K06751]
* 106827642: HLA class I histocompatibility antigen, alpha chain G-like isoform X1 [K06751]
* 106827644: saoe class I histocompatibility antigen, A alpha chain-like [K06751]
* 106827951: HLA class I histocompatibility antigen, alpha chain G-like isoform X9 [K06751]
* 106831871: LOW QUALITY PROTEIN: class I histocompatibility antigen, Gogo-OKO alpha chain [K06751]
* 106831887: HLA class I histocompatibility antigen, alpha chain G-like isoform X1 [K06751]
* 106836238: class I histocompatibility antigen, Gogo-B*0103 alpha chain-like [K06751]
* 106836252: patr class I histocompatibility antigen, A-2 alpha chain-like isoform X1 [K06751]
* 106836370: popy Class I histocompatibility antigen, A-1 alpha chain-like [K06751]
* 106841657: HLA class I histocompatibility antigen, A alpha chain-like isoform X1 [K06751]
* 106843523: patr class I histocompatibility antigen, A-2 alpha chain isoform X1 [K06751]
* 106848244: patr class I histocompatibility antigen, A-126 alpha chain-like isoform X4 [K06751]
* 123287556: LOW QUALITY PROTEIN: class I histocompatibility antigen, Gogo-OKO alpha chain-like [K06751]
* 123287558: saoe class I histocompatibility antigen, A alpha chain-like [K06751]
* 123288256: HLA class I histocompatibility antigen, alpha chain G-like [K06751]
* 106827315: mamu class II histocompatibility antigen, DR alpha chain [K06752]
* 106830298: boLa class II histocompatibility antigen, DQB*0101 beta chain-like [K06752]
* 106830306: SLA class II histocompatibility antigen, DQ haplotype D alpha chain-like [K06752]
* 106830318: DLA class II histocompatibility antigen, DR-1 beta chain-like [K06752]
* 106833849: HLA class II histocompatibility antigen, DQ beta 2 chain-like isoform X1 [K06752]
* 106834610: HLA class II histocompatibility antigen, DM alpha chain isoform X1 [K06752]
* 106834611: HLA class II histocompatibility antigen, DM beta chain isoform X1 [K06752]
* 106834616: HLA class II histocompatibility antigen, DO beta chain-like isoform X1 [K06752]
* 106834617: DLA class II histocompatibility antigen, DR-1 beta chain [K06752]
* 106834618: DLA class II histocompatibility antigen, DR-1 beta chain isoform X1 [K06752]
* 106834623: LOW QUALITY PROTEIN: HLA class II histocompatibility antigen, DQ beta 2 chain [K06752]
* 106834624: HLA class II histocompatibility antigen, DQ alpha 2 chain-like isoform X4 [K06752]
* 106834625: HLA class II histocompatibility antigen, DQ alpha 2 chain-like [K06752]
* 106834638: HLA class II histocompatibility antigen, DO alpha chain [K06752]
* 123288219: DLA class II histocompatibility antigen, DR-1 beta chain-like [K06752]
* PRF1 (106830640): perforin-1 [K07818]
* LOC106840882 (106840882): leukocyte immunoglobulin-like receptor subfamily A member 6 isoform X1 [K07980]
* LOC106840907 (106840907): killer cell immunoglobulin-like receptor 3DL3 precursor [K07980]
* 106833872: uncharacterized protein LOC106833872 [K10785]
* 106842561: uncharacterized protein LOC106842561 [K10785]
